Glycogen biosynthesis in Simiaoa sunii

Class: Glycan biosynthesis. Proteins placed by automatic annotation (unreviewed entries).

Member: glucose-1-phosphate adenylyltransferase (EC 2.7.7.27). Genes: glgC (H9Q77_13150, A0A7G9FTY2)
  alpha-D-glucose 1-phosphate + ATP + H(+) = ADP-alpha-D-glucose + diphosphate [RHEA:12120]
Member: starch synthase (EC 2.4.1.21). Genes: glgA (H9Q77_04310, A0A7G9FXS1)
  [(1->4)-alpha-D-glucosyl](n) + ADP-alpha-D-glucose = [(1->4)-alpha-D-glucosyl](n+1) + ADP + H(+) [RHEA:18189]
Other members. Genes: glgB (H9Q77_00695, A0A7G9FW06), glgB (H9Q77_07415, A0A7G9FZA0)
